Pathway: Fatty acid biosynthesis - Candidatus Chlorohelix allophototropha
KEGG pathway call00061
Organism: Candidatus Chlorohelix allophototropha (Prokaryotes > Bacteria > Chloroflexota > Chlorohelix)
Derived from the reference map by orthology, which does not show that the pathway is active here.
Class: Metabolism > Lipid metabolism

Fatty acid biosynthesis, elongation (module M00083, complete in this genome):
Step 1: Acetyl-[acyl-carrier protein] + Malonyl-[acyl-carrier protein] => Acetoacetyl-[acp]. Acetyl-[acyl-carrier protein] + Malonyl-[acyl-carrier protein] <=> Acetoacetyl-[acp] + CO2 + Acyl-carrier protein (R04355, EC 2.3.1.179). Catalysed by 3-oxoacyl-[acyl-carrier-protein] synthase II: fabF (OZ401_000063), fabF (OZ401_004397).
Step 2: Acetoacetyl-[acp] <=> (3R)-3-Hydroxybutanoyl-[acyl-carrier protein]. (3R)-3-Hydroxybutanoyl-[acyl-carrier protein] + NADP+ <=> Acetoacetyl-[acp] + NADPH + H+ (R04533, EC 1.1.1.100). Catalysed by 3-oxoacyl-[acyl-carrier protein] reductase: OZ401_001541, fabG (OZ401_003474), OZ401_003583, fabG (OZ401_004120).
Step 3: (3R)-3-Hydroxybutanoyl-[acyl-carrier protein] <=> But-2-enoyl-[acyl-carrier protein]. (3R)-3-Hydroxybutanoyl-[acyl-carrier protein] <=> But-2-enoyl-[acyl-carrier protein] + H2O (R04428, EC 4.2.1.59). Catalysed by 3-hydroxyacyl-[acyl-carrier-protein] dehydratase: fabZ (OZ401_000637).
Step 4: But-2-enoyl-[acyl-carrier protein] <=> Butyryl-[acp]. Butyryl-[acp] + NAD+ <=> But-2-enoyl-[acyl-carrier protein] + NADH + H+ (R04429, EC 1.3.1.9). Catalysed by enoyl-[acyl-carrier protein] reductase I: OZ401_003894. Alternatively: Butyryl-[acp] + NADP+ <=> But-2-enoyl-[acyl-carrier protein] + NADPH + H+ (R04430, EC 1.3.1.10). Catalysed by enoyl-[acyl-carrier protein] reductase I: OZ401_003894.
Step 5: Butyryl-[acp] + Malonyl-[acyl-carrier protein] => 3-Oxohexanoyl-[acp]. Butyryl-[acp] + Malonyl-[acyl-carrier protein] <=> 3-Oxohexanoyl-[acp] + CO2 + Acyl-carrier protein (R04952, EC 2.3.1.179). Catalysed by 3-oxoacyl-[acyl-carrier-protein] synthase II: fabF.
Step 6: 3-Oxohexanoyl-[acp] <=> (3R)-3-Hydroxyhexanoyl-[acyl-carrier protein]. (3R)-3-Hydroxyhexanoyl-[acyl-carrier protein] + NADP+ <=> 3-Oxohexanoyl-[acp] + NADPH + H+ (R04953, EC 1.1.1.100). Catalysed by 3-oxoacyl-[acyl-carrier protein] reductase: OZ401_001541, fabG, OZ401_003583.
Step 7: (3R)-3-Hydroxyhexanoyl-[acyl-carrier protein] <=> trans-Hex-2-enoyl-[acp]. (3R)-3-Hydroxyhexanoyl-[acyl-carrier protein] <=> trans-Hex-2-enoyl-[acp] + H2O (R04954, EC 4.2.1.59). Catalysed by 3-hydroxyacyl-[acyl-carrier-protein] dehydratase: fabZ.
Step 8: trans-Hex-2-enoyl-[acp] <=> Hexanoyl-[acp]. Hexanoyl-[acp] + NAD+ <=> trans-Hex-2-enoyl-[acp] + NADH + H+ (R04955, EC 1.3.1.9). Catalysed by enoyl-[acyl-carrier protein] reductase I: OZ401_003894. Alternatively: Hexanoyl-[acp] + NADP+ <=> trans-Hex-2-enoyl-[acp] + NADPH + H+ (R04956, EC 1.3.1.10). Catalysed by enoyl-[acyl-carrier protein] reductase I: OZ401_003894.
Step 9: Hexanoyl-[acp] + Malonyl-[acyl-carrier protein] => 3-Oxooctanoyl-[acp]. Hexanoyl-[acp] + Malonyl-[acyl-carrier protein] <=> 3-Oxooctanoyl-[acp] + CO2 + Acyl-carrier protein (R04957, EC 2.3.1.179). Catalysed by 3-oxoacyl-[acyl-carrier-protein] synthase II: fabF.
Step 10: 3-Oxooctanoyl-[acp] <=> (3R)-3-Hydroxyoctanoyl-[acyl-carrier protein]. (3R)-3-Hydroxyoctanoyl-[acyl-carrier protein] + NADP+ <=> 3-Oxooctanoyl-[acp] + NADPH + H+ (R04536, EC 1.1.1.100). Catalysed by 3-oxoacyl-[acyl-carrier protein] reductase: OZ401_001541, fabG, OZ401_003583.
Step 11: (3R)-3-Hydroxyoctanoyl-[acyl-carrier protein] <=> trans-Oct-2-enoyl-[acp]. (3R)-3-Hydroxyoctanoyl-[acyl-carrier protein] <=> trans-Oct-2-enoyl-[acp] + H2O (R04537, EC 4.2.1.59). Catalysed by 3-hydroxyacyl-[acyl-carrier-protein] dehydratase: fabZ.
Step 12: trans-Oct-2-enoyl-[acp] <=> Octanoyl-[acp]. Octanoyl-[acp] + NAD+ <=> trans-Oct-2-enoyl-[acp] + NADH + H+ (R04958, EC 1.3.1.9). Catalysed by enoyl-[acyl-carrier protein] reductase I: OZ401_003894. Alternatively: Octanoyl-[acp] + NADP+ <=> trans-Oct-2-enoyl-[acp] + NADPH + H+ (R04959, EC 1.3.1.10). Catalysed by enoyl-[acyl-carrier protein] reductase I: OZ401_003894.
Step 13: Octanoyl-[acp] + Malonyl-[acyl-carrier protein] => 3-Oxodecanoyl-[acp]. Octanoyl-[acp] + Malonyl-[acyl-carrier protein] <=> 3-Oxodecanoyl-[acp] + CO2 + Acyl-carrier protein (R04960, EC 2.3.1.179). Catalysed by 3-oxoacyl-[acyl-carrier-protein] synthase II: fabF.
Step 14: 3-Oxodecanoyl-[acp] <=> (3R)-3-Hydroxydecanoyl-[acyl-carrier protein]. (3R)-3-Hydroxydecanoyl-[acyl-carrier protein] + NADP+ <=> 3-Oxodecanoyl-[acp] + NADPH (R04534, EC 1.1.1.100). Catalysed by 3-oxoacyl-[acyl-carrier protein] reductase: OZ401_001541, fabG, OZ401_003583.
Step 15: (3R)-3-Hydroxydecanoyl-[acyl-carrier protein] <=> trans-Dec-2-enoyl-[acp]. (3R)-3-Hydroxydecanoyl-[acyl-carrier protein] <=> trans-Dec-2-enoyl-[acp] + H2O (R04535, EC 4.2.1.59). Catalysed by 3-hydroxyacyl-[acyl-carrier-protein] dehydratase: fabZ.
Step 16: trans-Dec-2-enoyl-[acp] <=> Decanoyl-[acp]. Decanoyl-[acp] + NAD+ <=> trans-Dec-2-enoyl-[acp] + NADH + H+ (R04961, EC 1.3.1.9). Catalysed by enoyl-[acyl-carrier protein] reductase I: OZ401_003894. Alternatively: Decanoyl-[acp] + NADP+ <=> trans-Dec-2-enoyl-[acp] + NADPH + H+ (R04962, EC 1.3.1.10). Catalysed by enoyl-[acyl-carrier protein] reductase I: OZ401_003894.
Step 17: Decanoyl-[acp] + Malonyl-[acyl-carrier protein] => 3-Oxododecanoyl-[acp]. Decanoyl-[acp] + Malonyl-[acyl-carrier protein] <=> 3-Oxododecanoyl-[acp] + CO2 + Acyl-carrier protein (R04963, EC 2.3.1.179). Catalysed by 3-oxoacyl-[acyl-carrier-protein] synthase II: fabF.
Step 18: 3-Oxododecanoyl-[acp] <=> (3R)-3-Hydroxydodecanoyl-[acyl-carrier protein]. (3R)-3-Hydroxydodecanoyl-[acyl-carrier protein] + NADP+ <=> 3-Oxododecanoyl-[acp] + NADPH + H+ (R04964, EC 1.1.1.100). Catalysed by 3-oxoacyl-[acyl-carrier protein] reductase: OZ401_001541, fabG, OZ401_003583.
Step 19: (3R)-3-Hydroxydodecanoyl-[acyl-carrier protein] <=> trans-Dodec-2-enoyl-[acp]. (3R)-3-Hydroxydodecanoyl-[acyl-carrier protein] <=> trans-Dodec-2-enoyl-[acp] + H2O (R04965, EC 4.2.1.59). Catalysed by 3-hydroxyacyl-[acyl-carrier-protein] dehydratase: fabZ.
Step 20: trans-Dodec-2-enoyl-[acp] <=> Dodecanoyl-[acyl-carrier protein]. Dodecanoyl-[acyl-carrier protein] + NAD+ <=> trans-Dodec-2-enoyl-[acp] + NADH + H+ (R04724, EC 1.3.1.9). Catalysed by enoyl-[acyl-carrier protein] reductase I: OZ401_003894. Alternatively: Dodecanoyl-[acyl-carrier protein] + NADP+ <=> trans-Dodec-2-enoyl-[acp] + NADPH + H+ (R04725, EC 1.3.1.10). Catalysed by enoyl-[acyl-carrier protein] reductase I: OZ401_003894.
Step 21: Dodecanoyl-[acyl-carrier protein] + Malonyl-[acyl-carrier protein] => 3-Oxotetradecanoyl-[acp]. Dodecanoyl-[acyl-carrier protein] + Malonyl-[acyl-carrier protein] <=> 3-Oxotetradecanoyl-[acp] + CO2 + Acyl-carrier protein (R04726, EC 2.3.1.179). Catalysed by 3-oxoacyl-[acyl-carrier-protein] synthase II: fabF.
Step 22: 3-Oxotetradecanoyl-[acp] <=> (3R)-3-Hydroxytetradecanoyl-[acyl-carrier protein]. (3R)-3-Hydroxytetradecanoyl-[acyl-carrier protein] + NADP+ <=> 3-Oxotetradecanoyl-[acp] + NADPH + H+ (R04566, EC 1.1.1.100). Catalysed by 3-oxoacyl-[acyl-carrier protein] reductase: OZ401_001541, fabG, OZ401_003583.
Step 23: (3R)-3-Hydroxytetradecanoyl-[acyl-carrier protein] <=> trans-Tetradec-2-enoyl-[acp]. (3R)-3-Hydroxytetradecanoyl-[acyl-carrier protein] <=> trans-Tetradec-2-enoyl-[acp] + H2O (R04568, EC 4.2.1.59). Catalysed by 3-hydroxyacyl-[acyl-carrier-protein] dehydratase: fabZ.
Step 24: trans-Tetradec-2-enoyl-[acp] <=> Tetradecanoyl-[acp]. Tetradecanoyl-[acp] + NAD+ <=> trans-Tetradec-2-enoyl-[acp] + NADH + H+ (R04966, EC 1.3.1.9). Catalysed by enoyl-[acyl-carrier protein] reductase I: OZ401_003894. Alternatively: Tetradecanoyl-[acp] + NADP+ <=> trans-Tetradec-2-enoyl-[acp] + NADPH + H+ (R04967, EC 1.3.1.10). Catalysed by enoyl-[acyl-carrier protein] reductase I: OZ401_003894.
Step 25: Tetradecanoyl-[acp] + Malonyl-[acyl-carrier protein] => 3-Oxohexadecanoyl-[acp]. Tetradecanoyl-[acp] + Malonyl-[acyl-carrier protein] <=> 3-Oxohexadecanoyl-[acp] + CO2 + Acyl-carrier protein (R04968, EC 2.3.1.179). Catalysed by 3-oxoacyl-[acyl-carrier-protein] synthase II: fabF.
Step 26: 3-Oxohexadecanoyl-[acp] <=> (3R)-3-Hydroxypalmitoyl-[acyl-carrier protein]. (3R)-3-Hydroxypalmitoyl-[acyl-carrier protein] + NADP+ <=> 3-Oxohexadecanoyl-[acp] + NADPH + H+ (R04543, EC 1.1.1.100). Catalysed by 3-oxoacyl-[acyl-carrier protein] reductase: OZ401_001541, fabG, OZ401_003583.
Step 27: (3R)-3-Hydroxypalmitoyl-[acyl-carrier protein] <=> trans-Hexadec-2-enoyl-[acp]. (3R)-3-Hydroxypalmitoyl-[acyl-carrier protein] <=> trans-Hexadec-2-enoyl-[acp] + H2O (R04544, EC 4.2.1.59). Catalysed by 3-hydroxyacyl-[acyl-carrier-protein] dehydratase: fabZ.
Step 28: trans-Hexadec-2-enoyl-[acp] <=> Hexadecanoyl-[acp]. Hexadecanoyl-[acp] + NAD+ <=> trans-Hexadec-2-enoyl-[acp] + NADH + H+ (R04969, EC 1.3.1.9). Catalysed by enoyl-[acyl-carrier protein] reductase I: OZ401_003894. Alternatively: Hexadecanoyl-[acp] + NADP+ <=> trans-Hexadec-2-enoyl-[acp] + NADPH + H+ (R04970, EC 1.3.1.10). Catalysed by enoyl-[acyl-carrier protein] reductase I: OZ401_003894.

Fatty acid biosynthesis, initiation (module M00082, complete in this genome):
Step 1: Acetyl-CoA <=> Malonyl-CoA. ATP + Acetyl-CoA + HCO3- <=> ADP + Orthophosphate + Malonyl-CoA (R00742, EC 6.4.1.2). Catalysed by acetyl-CoA carboxylase, biotin carboxylase subunit: accC (OZ401_002199), accC (OZ401_004121), OZ401_004282; acetyl-CoA carboxylase carboxyl transferase subunit alpha: OZ401_001537; acetyl-CoA carboxylase carboxyl transferase subunit beta: accD (OZ401_001536); acetyl-CoA carboxylase biotin carboxyl carrier protein: accB (OZ401_002495), OZ401_004283.
Step 2: Malonyl-CoA => Malonyl-[acyl-carrier protein]. Malonyl-CoA + Acyl-carrier protein <=> CoA + Malonyl-[acyl-carrier protein] (R01626, EC 2.3.1.39). Catalysed by [acyl-carrier-protein] S-malonyltransferase: fabD (OZ401_004119).
Step 3: From the substrate of step 1: Acetyl-CoA => Acetyl-[acyl-carrier protein]. Reaction R01624. No gene is listed for this step.
Step 4: Acetyl-[acyl-carrier protein] + Malonyl-[acyl-carrier protein] => Acetoacetyl-[acp]. Reaction R04355 (fabF), as in step 1 of module M00083.
* Alternative to steps 3-4: Acetyl-CoA + Malonyl-[acyl-carrier protein] => Acetoacetyl-[acp]. Acetyl-CoA + Malonyl-[acyl-carrier protein] <=> Acetoacetyl-[acp] + CoA + CO2 (R10707, EC 2.3.1.180). Catalysed by 3-oxoacyl-[acyl-carrier-protein] synthase III: OZ401_001989, OZ401_004118.

Further reactions:
* Hexadecanoic acid => Palmitoyl-CoA. ATP + Hexadecanoic acid + CoA <=> AMP + Palmitoyl-CoA + Diphosphate (R01280, EC 6.2.1.3). Catalysed by long-chain-fatty-acid---CoA ligase: OZ401_000208, OZ401_000313, OZ401_001332, OZ401_004577.
* Acyl-[acyl-carrier protein] + Malonyl-[acyl-carrier protein] => 3-Oxoacyl-[acyl-carrier protein]. Acyl-[acyl-carrier protein] + Malonyl-[acyl-carrier protein] <=> 3-Oxoacyl-[acyl-carrier protein] + CO2 + Acyl-carrier protein (R02768, EC 2.3.1.179). Catalysed by 3-oxoacyl-[acyl-carrier-protein] synthase II: fabF.
* 3-Oxoacyl-[acyl-carrier protein] <=> (3R)-3-Hydroxyacyl-[acyl-carrier protein]. (3R)-3-Hydroxyacyl-[acyl-carrier protein] + NADP+ <=> 3-Oxoacyl-[acyl-carrier protein] + NADPH + H+ (R02767, EC 1.1.1.100). Catalysed by 3-oxoacyl-[acyl-carrier protein] reductase: OZ401_001541, fabG, OZ401_003583.
* (3R)-3-Hydroxyacyl-[acyl-carrier protein] <=> trans-2,3-Dehydroacyl-[acyl-carrier protein]. (3R)-3-Hydroxyacyl-[acyl-carrier protein] <=> trans-2,3-Dehydroacyl-[acyl-carrier protein] + H2O (R10208, EC 4.2.1.59). Catalysed by 3-hydroxyacyl-[acyl-carrier-protein] dehydratase: fabZ.
* trans-2,3-Dehydroacyl-[acyl-carrier protein] <=> Acyl-[acyl-carrier protein]. Acyl-[acyl-carrier protein] + NAD+ <=> trans-2,3-Dehydroacyl-[acyl-carrier protein] + NADH + H+ (R01403, EC 1.3.1.9). Catalysed by enoyl-[acyl-carrier protein] reductase I: OZ401_003894.
* trans-2,3-Dehydroacyl-[acyl-carrier protein] <=> Acyl-[acyl-carrier protein]. Acyl-[acyl-carrier protein] + NADP+ <=> trans-2,3-Dehydroacyl-[acyl-carrier protein] + NADPH + H+ (R01404, EC 1.3.1.10). Catalysed by enoyl-[acyl-carrier protein] reductase I: OZ401_003894.
* Hexadecanoyl-[acp] + Malonyl-[acyl-carrier protein] => 3-Oxostearoyl-[acp]. Hexadecanoyl-[acp] + Malonyl-[acyl-carrier protein] <=> 3-Oxostearoyl-[acp] + Acyl-carrier protein + CO2 (R07762, EC 2.3.1.179). Catalysed by 3-oxoacyl-[acyl-carrier-protein] synthase II: fabF.
* 3-Oxostearoyl-[acp] <=> (3R)-3-Hydroxyoctadecanoyl-[acyl-carrier protein]. 3-Oxostearoyl-[acp] + NADPH + H+ <=> (3R)-3-Hydroxyoctadecanoyl-[acyl-carrier protein] + NADP+ (R07763, EC 1.1.1.100). Catalysed by 3-oxoacyl-[acyl-carrier protein] reductase: OZ401_001541, fabG, OZ401_003583.
* (3R)-3-Hydroxyoctadecanoyl-[acyl-carrier protein] <=> (2E)-Octadecenoyl-[acp]. (3R)-3-Hydroxyoctadecanoyl-[acyl-carrier protein] <=> (2E)-Octadecenoyl-[acp] + H2O (R07764, EC 2.3.1.-, 4.2.1.-). Catalysed by 3-hydroxyacyl-[acyl-carrier-protein] dehydratase: fabZ.
* (2E)-Octadecenoyl-[acp] <=> Octadecanoyl-[acyl-carrier protein]. (2E)-Octadecenoyl-[acp] + NADH + H+ <=> Octadecanoyl-[acyl-carrier protein] + NAD+ (R07765, EC 1.3.1.9). Catalysed by enoyl-[acyl-carrier protein] reductase I: OZ401_003894.
* Long-chain fatty acid => Long-chain acyl-CoA. ATP + Long-chain fatty acid + CoA <=> AMP + Diphosphate + Long-chain acyl-CoA (R00390, EC 6.2.1.3). Catalysed by long-chain-fatty-acid---CoA ligase: OZ401_000208, OZ401_000313, OZ401_001332, OZ401_004577.

Other genes on the map:
* acpP (OZ401_004124): acyl carrier protein [K02078]

Modules complete in this genome:
* beta-Oxidation, acyl-CoA synthesis (M00086)
* Fatty acid biosynthesis, initiation (M00082)
* Fatty acid biosynthesis, elongation (M00083)
